Mannose degradation

Organism: Physcomitrella patens
Source: Plant Reactome R-PPA-1119595; GO: mannose catabolic process (GO:0019309)

Inferred computationally, by protein orthology, from the curated rice pathway; names of forms and residue numbers follow that pathway's proteins.

Part of: Carbohydrate metabolism

Steps in order:

Reaction 1: Mannokinase
Reaction: Man + ATP => Man6P + ADP
Compartment: cytosol
Catalysed by: Homologues of hexokinase 3 (LOC_OS01G71320), mannokinase activity (EC 2.7.1.7)
Where:
  Man = D-mannopyranose
  Man6P = D-mannopyranose 6-phosphate(2-)
  Homologues of hexokinase 3 (LOC_OS01G71320) = any of Pp3c15_12840, LOC112274461, Pp3c18_12510, LOC112286038, LOC112276147, LOC112296150, LOC112274677
Leads to: step 2
Leads on, in another pathway, to: Conversion of M6P to M1P (in GDP-mannose metabolism); Conversion of F6P to M6P (in GDP-mannose metabolism)

Reaction 2: mannose-6-phosphate->fructose-6-phosphate
Reaction: Man6P => Fru(6)P
Compartment: cytosol
Where:
  Fru(6)P = beta-D-fructofuranose 6-phosphate(2-)
Follows, from another pathway: Conversion of G6P to F6P (in Ascorbate biosynthesis)

Genes (7): LOC112274461, LOC112274677, LOC112276147, LOC112286038, LOC112296150, Pp3c15_12840, Pp3c18_12510